(R)-mevalonate degradation in Breoghania corrubedonensis

Class: Metabolic intermediate metabolism. Proteins placed by automatic annotation (unreviewed entries).

Sub-pathway: (S)-3-hydroxy-3-methylglutaryl-CoA from (R)-mevalonate
Step 1 of 1: hydroxymethylglutaryl-CoA reductase (EC 1.1.1.88). Genes: C8N35_101840 (A0A2T5VGA9)
  (R)-mevalonate + 2 NAD(+) + CoA = (3S)-3-hydroxy-3-methylglutaryl-CoA + 2 NADH + 2 H(+) [RHEA:14833]
